Pathway: Xylene degradation - Citricoccus sp. SGAir0253
KEGG pathway cig00622
Organism: Citricoccus sp. SGAir0253 (Prokaryotes > Bacteria > Actinomycetota > Citricoccus)
Derived from the reference map by orthology, which does not show that the pathway is active here.
Class: Metabolism > Xenobiotics biodegradation and metabolism

Benzoate degradation, benzoate => catechol / methylbenzoate => methylcatechol (module M00551, complete in this genome):
(1) Benzoate => (1R,6S)-1,6-Dihydroxycyclohexa-2,4-diene-1-carboxylate. Benzoate + NADH + H+ + Oxygen <=> (1R,6S)-1,6-Dihydroxycyclohexa-2,4-diene-1-carboxylate + NAD+ (R05621, EC 1.14.12.10). Catalysed by benzoate/toluate 1,2-dioxygenase subunit alpha: benA (E7744_08345); benzoate/toluate 1,2-dioxygenase subunit beta: benB (E7744_08340); benzoate/toluate 1,2-dioxygenase reductase component: E7744_08335.
(2) (1R,6S)-1,6-Dihydroxycyclohexa-2,4-diene-1-carboxylate => Catechol. (1R,6S)-1,6-Dihydroxycyclohexa-2,4-diene-1-carboxylate + NAD+ <=> Catechol + NADH + CO2 + H+ (R00813, EC 1.3.1.25). Catalysed by dihydroxycyclohexadiene carboxylate dehydrogenase: E7744_08330.
(3) New starting compound: Toluate => cis-1,2-Dihydroxy-4-methylcyclohexa-3,5-diene-1-carboxylate. Toluate + Oxygen + NADH + H+ <=> cis-1,2-Dihydroxy-4-methylcyclohexa-3,5-diene-1-carboxylate + NAD+ (R05290, EC 1.14.12.-). Catalysed by benzoate/toluate 1,2-dioxygenase subunit alpha: benA; benzoate/toluate 1,2-dioxygenase subunit beta: benB; benzoate/toluate 1,2-dioxygenase reductase component: E7744_08335.
(4) cis-1,2-Dihydroxy-4-methylcyclohexa-3,5-diene-1-carboxylate => 4-Methylcatechol. cis-1,2-Dihydroxy-4-methylcyclohexa-3,5-diene-1-carboxylate + NAD+ <=> 4-Methylcatechol + CO2 + NADH + H+ (R05292, EC 1.3.1.67). Catalysed by dihydroxycyclohexadiene carboxylate dehydrogenase: E7744_08330.
(5) New starting compound: o-Toluate => 1,2-Dihydroxy-6-methylcyclohexa-3,5-dienecarboxylate. o-Toluate + Oxygen + NADH + H+ <=> 1,2-Dihydroxy-6-methylcyclohexa-3,5-dienecarboxylate + NAD+ (R05428, EC 1.14.12.-). Catalysed by benzoate/toluate 1,2-dioxygenase subunit alpha: benA; benzoate/toluate 1,2-dioxygenase subunit beta: benB; benzoate/toluate 1,2-dioxygenase reductase component: E7744_08335.
(6) 1,2-Dihydroxy-6-methylcyclohexa-3,5-dienecarboxylate => 2,3-Dihydroxytoluene. 1,2-Dihydroxy-6-methylcyclohexa-3,5-dienecarboxylate + NAD+ <=> 2,3-Dihydroxytoluene + NADH + CO2 + H+ (R05314, EC 1.3.1.68). Catalysed by dihydroxycyclohexadiene carboxylate dehydrogenase: E7744_08330.
(7) New starting compound: m-Methylbenzoate => 1,6-Dihydroxy-5-methylcyclohexa-2,4-dienecarboxylate. m-Methylbenzoate + NADH + Oxygen + H+ <=> 1,6-Dihydroxy-5-methylcyclohexa-2,4-dienecarboxylate + NAD+ (R05665, EC 1.14.12.-). Catalysed by benzoate/toluate 1,2-dioxygenase subunit alpha: benA; benzoate/toluate 1,2-dioxygenase subunit beta: benB; benzoate/toluate 1,2-dioxygenase reductase component: E7744_08335.
(8) 1,6-Dihydroxy-5-methylcyclohexa-2,4-dienecarboxylate => 2,3-Dihydroxytoluene. 1,6-Dihydroxy-5-methylcyclohexa-2,4-dienecarboxylate + NAD+ <=> 2,3-Dihydroxytoluene + CO2 + NADH + H+ (R05309, EC 1.3.1.-). Catalysed by dihydroxycyclohexadiene carboxylate dehydrogenase: E7744_08330.

Further reactions:
  Toluate => cis-1,2-Dihydroxy-4-methylcyclohexa-3,5-diene-1-carboxylate. Toluate + Oxygen + NADPH + H+ <=> cis-1,2-Dihydroxy-4-methylcyclohexa-3,5-diene-1-carboxylate + NADP+ (R05291, EC 1.14.12.-). Catalysed by benzoate/toluate 1,2-dioxygenase subunit alpha: benA; benzoate/toluate 1,2-dioxygenase subunit beta: benB; benzoate/toluate 1,2-dioxygenase reductase component: E7744_08335.
  cis-1,2-Dihydroxy-4-methylcyclohexa-3,5-diene-1-carboxylate => 4-Methylcatechol. cis-1,2-Dihydroxy-4-methylcyclohexa-3,5-diene-1-carboxylate + NADP+ <=> 4-Methylcatechol + CO2 + NADPH + H+ (R05293, EC 1.3.1.67). Catalysed by dihydroxycyclohexadiene carboxylate dehydrogenase: E7744_08330.

Modules complete in this genome:
  Benzoate degradation, benzoate => catechol / methylbenzoate => methylcatechol (M00551)
